# Ascorbate and aldarate metabolism - Sinorhizobium medicae
KEGG pathway smd00053
Organism: Sinorhizobium medicae (Prokaryotes > Bacteria > Alphaproteobacteria > Sinorhizobium)
The steps and any description are KEGG's general ones. This genome's genes are matched to them by orthology.
Class: Metabolism > Carbohydrate metabolism

[UDP-GlcA/GalA biosynthesis, UDP-Glc => UDP-GlcA => UDP-GalA (module M00999, complete in this genome)]
Step 1: UDP-glucose => UDP-glucuronate. UDP-glucose + H2O + 2 NAD+ <=> UDP-glucuronate + 2 NADH + 2 H+ (R00286, EC 1.1.1.22). Catalysed by UDPglucose 6-dehydrogenase: Smed_0688.
Step 2: UDP-glucuronate <=> UDP-D-galacturonate (R01385, EC 5.1.3.6). Catalysed by UDP-glucuronate 4-epimerase: Smed_0689.

[Further reactions]
L-Gulonate <=> L-Gulono-1,4-lactone. L-Gulono-1,4-lactone + H2O <=> L-Gulonate (R02933, EC 3.1.1.17). Catalysed by gluconolactonase: Smed_5316.
L-Galactose => L-Galactono-1,4-lactone. L-Galactose + NAD+ <=> L-Galactono-1,4-lactone + NADH + H+ (R07675, EC 1.1.1.122). Catalysed by D-threo-aldose 1-dehydrogenase: Smed_3226, Smed_3152.
D-Glucuronolactone <=> D-Glucarate. D-Glucuronolactone + NAD+ + 2 H2O <=> D-Glucarate + NADH + H+ (R02957, EC 1.2.1.3). Catalysed by aldehyde dehydrogenase (NAD+): Smed_4632, Smed_5602, Smed_5721, Smed_2414.
D-Glucarate <=> 5-Dehydro-4-deoxy-D-glucarate. D-Glucarate <=> 5-Dehydro-4-deoxy-D-glucarate + H2O (R02752, EC 4.2.1.40). Catalysed by glucarate dehydratase: Smed_5845.
5-Dehydro-4-deoxy-D-glucarate <=> 2,5-Dioxopentanoate. 5-Dehydro-4-deoxy-D-glucarate <=> 2,5-Dioxopentanoate + H2O + CO2 (R02279, EC 4.2.1.41). Catalysed by 5-dehydro-4-deoxyglucarate dehydratase: Smed_5081.
2,5-Dioxopentanoate <=> 2-Oxoglutarate. 2,5-Dioxopentanoate + NADP+ + H2O <=> 2-Oxoglutarate + NADPH + H+ (R00264, EC 1.2.1.26, 1.2.1.3). Catalysed by aldehyde dehydrogenase (NAD+): Smed_4632, Smed_5602, Smed_5721, Smed_2414; 2,5-dioxopentanoate dehydrogenase: Smed_5547, Smed_3869.
D-Glucarate <=> 2-Dehydro-3-deoxy-D-glucarate. D-Glucarate <=> 2-Dehydro-3-deoxy-D-glucarate + H2O (R08056, EC 4.2.1.40). Catalysed by glucarate dehydratase: Smed_5845.
D-Galacturonate => D-Galactaro-1,5-lactone. D-Galacturonate + NAD+ <=> D-Galactaro-1,5-lactone + NADH + H+ (R10841, EC 1.1.1.203). Catalysed by uronate dehydrogenase: Smed_3319.
L-Arabinonate <=> 2-Dehydro-3-deoxy-L-arabinonate. L-Arabinonate <=> 2-Dehydro-3-deoxy-L-arabinonate + H2O (R02522, EC 4.2.1.25). Catalysed by L-arabonate dehydrase: Smed_4478.
3-Dehydro-L-gulonate => 3-Dehydro-L-gulonate 6-phosphate. 3-Dehydro-L-gulonate + ATP <=> 3-Dehydro-L-gulonate 6-phosphate + ADP (R07127, EC 2.7.1.53). Catalysed by L-xylulokinase: Smed_3610.

[Modules complete in this genome]
UDP-GlcA/GalA biosynthesis, UDP-Glc => UDP-GlcA => UDP-GalA (M00999)
